Organism: Gigaspora margarita. Proteins placed by automatic annotation (unreviewed entries).

Sub-pathway: S-adenosyl-L-methionine from L-methionine
Step 1 of 1: methionine adenosyltransferase (EC 2.5.1.6). Genes: F8M41_017132 (A0A8H4EM71)
  L-methionine + ATP + H2O = S-adenosyl-L-methionine + phosphate + diphosphate [RHEA:21080]

Not placed at a step:
Other members. Genes: F8M41_001292 (A0A8H4B4U9)

Pathway: S-adenosyl-L-methionine biosynthesis (amino-acid biosynthesis) in Gigaspora margarita.
